A KEGG organism pathway
Organism: Methylobacterium oryzae (Prokaryotes > Bacteria > Alphaproteobacteria > Methylobacterium)
Derived from the reference map by orthology, which does not show that the pathway is active here.

Interactions and regulation (reference wiring, genes placed by orthology):
- Key: -> activation, -| inhibition, => induced expression, =| repressed expression, --- binding, -+- dissociation, ..> indirect effect, -/- lost interaction, ... state change.
- MOC_2507 [acrA]/MOC_5129 [acrA]/MOC_3789 [acrA] --- MOC_2508 [acrB]/MOC_5130 [acrB]/MOC_3790 [acrB]
- the complex of MOC_2507 [acrA]/MOC_5129 [acrA]/MOC_3789 [acrA] + MOC_2508 [acrB]/MOC_5130 [acrB]/MOC_3790 [acrB] --- MOC_6007 [tolC]
- lpxA -> KDO2-lipid A

Genes:
- MOC_5026: N-acetylmuramoyl-L-alanine amidase [K01448; EC 3.5.1.28]
- MOC_6003: Protease Do [K04771; EC 3.4.21.107]
- MOC_5187: Protease Do [K04771; EC 3.4.21.107]
- MOC_0433: Peptidase S1 and S6 chymotrypsin/Hap [K04771; EC 3.4.21.107]
- MOC_2507: RND family efflux transporter MFP subunit [K03585]
- MOC_5129: RND family efflux transporter MFP subunit [K03585]
- MOC_3789: RND family efflux transporter MFP subunit [K03585]
- MOC_2508: Transporter, hydrophobe/amphiphile efflux-1 (HAE1) family [K18138]
- MOC_5130: Transporter, hydrophobe/amphiphile efflux-1 (HAE1) family [K18138]
- MOC_3790: Multidrug transport protein, acriflavin resistance protein F [K18138]
- MOC_6007: TolC family type I secretion outer membrane protein [K12340]
- lpxA (MOC_3948): Acyl-[acyl-carrier-protein]-UDP-N-acetylglucosamine O-acyltransferase [K00677; EC 2.3.1.129]

Name of this pathway: Cationic antimicrobial peptide (CAMP) resistance - Methylobacterium oryzae
KEGG pathway mor01503
Class: Human Diseases > Drug resistance: antimicrobial

Cationic antimicrobial peptides (CAMPs) play an important role in host defense against microbial infection and are key components of the innate immune response. These are found among all classes of life ranging from prokaryotes to humans. In addition to the natural peptides, thousands of synthetic variants have been produced. CAMPs weaken the integrity of the bacterial inner and outer membranes and subsequently kill bacterial cells. On the other hand, bacteria have developed a number of mechanisms against CAMPs. These resistance mechanisms include decreased affinity to CAMPs by substitution of anionic cell surface constituents with cationic molecules; biosynthesis and crosslinking of cell envelope components; external trapping mechanisms that bind or neutralize the CAMPs by direct secretion of proteins, or the release of CAMPs binding molecules from the host cell surface; membrane efflux pumps; and production of peptidases.
